Aminoacyl-tRNA synthetases in Streptomonospora litoralis M2

Genome GCF_004323735.1 (Actinomycetota); 21 of 26 orthologous groups present.

- AlaS, Alanyl-tRNA synthetase (COG0013; EC 6.1.1.7): EKD16_RS16260 (WP_131099163.1, 890 aa)
- ArgS, Arginyl-tRNA synthetase (COG0018; EC 6.1.1.19): EKD16_RS02390 (WP_131096875.1, 577 aa), EKD16_RS05045 (WP_131097322.1, 476 aa), EKD16_RS21510 (WP_131100834.1, 592 aa)
- AspS, Aspartyl-tRNA synthetase (COG0173; EC 6.1.1.12): EKD16_RS16300 (WP_242677000.1, 567 aa)
- CysS, Cysteinyl-tRNA synthetase (COG0215; EC 6.1.1.16): EKD16_RS01905 (WP_131096795.1, 467 aa), EKD16_RS13780 (WP_207391570.1, 410 aa)
- GatA, Asp-tRNAAsn/Glu-tRNAGln amidotransferase A subunit or related amidase (COG0154; EC 6.3.5.7): EKD16_RS05605 (WP_131102086.1, 492 aa), EKD16_RS15670 (WP_131102616.1, 386 aa), EKD16_RS17635 (WP_165498598.1, 476 aa), EKD16_RS17825 (WP_131099419.1, 471 aa), EKD16_RS23645 (WP_242677143.1, 500 aa)
- GatB, Asp-tRNAAsn/Glu-tRNAGln amidotransferase B subunit (COG0064): EKD16_RS05620 (WP_165498500.1, 516 aa)
- GatC, Asp-tRNAAsn/Glu-tRNAGln amidotransferase C subunit (COG0721): EKD16_RS05600 (WP_131097410.1, 99 aa)
- GRS1, Glycyl-tRNA synthetase (COG0423; EC 6.1.1.14): EKD16_RS07500 (WP_207391451.1, 463 aa)
- HisS, Histidyl-tRNA synthetase (COG0124; EC 6.1.1.21): EKD16_RS10700 (WP_131098249.1, 432 aa), EKD16_RS18815 (WP_131099646.1, 440 aa)
- IleS, Isoleucyl-tRNA synthetase (COG0060; EC 6.1.1.5): EKD16_RS10310 (WP_131098186.1, 1066 aa)
- LeuS, Leucyl-tRNA synthetase (COG0495; EC 6.1.1.4): EKD16_RS17255 (WP_131099326.1, 831 aa)
- LysU, Lysyl-tRNA synthetase (class II) (COG1190; EC 6.1.1.6): EKD16_RS21070 (WP_131100702.1, 498 aa)
- MetG, Methionyl-tRNA synthetase (COG0143; EC 6.1.1.10): EKD16_RS19960 (WP_131100190.1, 605 aa)
- PheS, Phenylalanyl-tRNA synthetase alpha subunit (COG0016; EC 6.1.1.20): EKD16_RS16215 (WP_131099155.1, 372 aa)
- PheT, Phenylalanyl-tRNA synthetase beta subunit (COG0072; EC 6.1.1.20): EKD16_RS16210 (WP_131099154.1, 834 aa)
- ProS, Prolyl-tRNA synthetase (COG0442; EC 6.1.1.15): EKD16_RS18670 (WP_131102775.1, 587 aa)
- SerS, Seryl-tRNA synthetase (COG0172; EC 6.1.1.11): EKD16_RS00430 (WP_131096547.1, 420 aa), EKD16_RS21480 (WP_131100823.1, 430 aa)
- TrpS, Tryptophanyl-tRNA synthetase (COG0180; EC 6.1.1.2): EKD16_RS05285 (WP_131097363.1, 339 aa), EKD16_RS21475 (WP_131100821.1, 352 aa)
- TyrS, Tyrosyl-tRNA synthetase (COG0162; EC 6.1.1.1): EKD16_RS16090 (WP_131099137.1, 434 aa)
- ThrS, Threonyl-tRNA synthetase (COG0441; EC 6.1.1.3): EKD16_RS09255 (WP_131098009.1, 659 aa)
- ValS, Valyl-tRNA synthetase (COG0525; EC 6.1.1.9): EKD16_RS14410 (WP_131098858.1, 860 aa)
Not found in this genome: AsnS (COG0017), GlyS (COG0751), GlyQ (COG0752), LysS (COG1384), SepRS (COG2024)
